Organism: Solanum tuberosum
Source: PotatoCyc_SGN Gramene table (computationally predicted pathway/genome database)
The source copy stores no step order; order and directions below are inferred from shared metabolites.

Reactions in order:
1. IMP + H2O + NAD+ <=> XMP + NADH + H+ (EC 1.1.1.205)
   enzyme: INOSINE-5-MONOPHOSPHATE DEHYDROGENASE, encoded by SGNU270000
2. XMP + ammonia + ATP <=> GMP + AMP + diphosphate + H+ (EC 6.3.4.1)
   enzyme: GMP SYNTHASE, encoded by SGNU271368, SGNU284467
3. adenine + 5-phospho-α-D-ribose 1-diphosphate => AMP + diphosphate (EC 2.4.2.7)
   enzyme: ADENINE PHOSPHORIBOSYLTRANSFERASE, encoded by SGNU269412

Genes (4): SGNU270000, SGNU271368, SGNU284467, SGNU269412

Pathway name: salvage pathways of purine nucleosides II (plant)

Identifier: PWY-5043
Synonyms: purine recycle pathways
Pathway class: Purine Nucleotide Salvage
Evidence in the reference record: computational

Summary (from the reference record of this pathway):
Purine bases and nucleosides released as by-products of cellular metabolism or from the catabolism of nucleic acids can be recycled by plants via a salvage pathway. Guanosine is an intermediate of catabolism of guanine nucleotides (see guanosine nucleotides degradation II). It can be recycled to guanine nucleotides either directly by guanosine kinase, or via guanine by consequent conversions mediated by guanosine nucleosidase and guanine phosphoribosyltransferase. Guanosine may also be converted to xanthosine, which can be used by some plants in theobromine or caffeine biosynthesis. Alternatively, guanosine can be catabolized in the conventional purine degradation pathway via xanthine. In contrast to bacteria which can convert GMP to IMP by GMP reductase, this enzyme activity is not detected in plants. Adenosine can be recycled to adenine nucleotides in similar ways as guanosine. In contrast to animals which primarily recycle adenosine to inosine by adenosine deaminase, most plants do not salvage adenosine via this route since adenosine deaminase is not present in most plants. Alternatively, adenine nucleotides are degraded by firstly converting AMP to IMP, catalyzed by AMP deaminase. IMP is further converted to xanthine by alternative routes. Xanthine then enters the conventional purine degradation pathway.
